One subsystem of Hypericibacter-adhaerens (paromita98/RECONSTRUCTION-OF-GENOME-SCALE-METABOLIC-MODEL), a genome-scale metabolic model of Hypericibacter adhaerens: 4 reactions and 10 genes.

1. Trimethylaminoacetate:L-homosysteine S-methyltransferase, EC 2.1.1.5
   Homocysteine + BET => L-Methionine + Dimethylglycine  (cytosol)
   Genes: NZ_CP042582_1_1840577_1839651

2. dimethylglycine dehydrogenase, EC 1.5.8.4
   H2O + H+ + FAD + Dimethylglycine <=> Formaldehyde + Sarcosine + FADH2  (cytosol)
   Genes: NZ_CP042582_1_101350_98792 or NZ_CP042582_1_1795564_1798008 or NZ_CP042582_1_1857611_1860025 or NZ_CP042582_1_3266444_3264066 or NZ_CP042582_1_3769528_3771972 or NZ_CP042582_1_4111565_4113991 or NZ_CP042582_1_4672526_4674937 or NZ_CP042582_1_5796193_5793773

3. 5,10-Methylenetetrahydrofolate:glycine hydroxymethyltransferase, EC 2.1.2.1
   H2O + Glycine + 5-10-Methylenetetrahydrofolate <=> L-Serine + Tetrahydrofolate  (cytosol)
   Genes: NZ_CP042582_1_3033557_3032289

4. 5,10-methylenetetrahydromethanopterin:glycine hydroxymethyltransferase, EC 2.1.2.1
   L-Serine + H4MPT => H2O + Glycine + 5,10-Methylenetetrahydromethanopterin  (cytosol)
   Genes: NZ_CP042582_1_3033557_3032289 Closed in the default model.

Subsystem: glycine betaine degradation II (mammalian)